# Lysine biosynthesis - Thiomicrospira sp. S5
KEGG pathway thio00300
Organism: Thiomicrospira sp. S5 (Prokaryotes > Bacteria > other Gammaproteobacteria > Thiomicrospira)
Genes are placed on KEGG's reference pathway by orthology. The organism may not use every step.
Class: Metabolism > Amino acid metabolism

## Lysine biosynthesis, succinyl-DAP pathway, aspartate => lysine (module M00016, complete in this genome)
1. L-Aspartate => 4-Phospho-L-aspartate. ATP + L-Aspartate <=> ADP + 4-Phospho-L-aspartate (R00480, EC 2.7.2.4). Catalysed by aspartate kinase: AYJ59_05400, AYJ59_10585.
2. 4-Phospho-L-aspartate => L-Aspartate 4-semialdehyde. L-Aspartate 4-semialdehyde + Orthophosphate + NADP+ <=> 4-Phospho-L-aspartate + NADPH + H+ (R02291, EC 1.2.1.11). Catalysed by aspartate-semialdehyde dehydrogenase: AYJ59_09250.
3. L-Aspartate 4-semialdehyde => (2S,4S)-4-Hydroxy-2,3,4,5-tetrahydrodipicolinate. L-Aspartate 4-semialdehyde + Pyruvate <=> (2S,4S)-4-Hydroxy-2,3,4,5-tetrahydrodipicolinate + H2O (R10147, EC 4.3.3.7). Catalysed by 4-hydroxy-tetrahydrodipicolinate synthase: AYJ59_05545.
4. (2S,4S)-4-Hydroxy-2,3,4,5-tetrahydrodipicolinate => 2,3,4,5-Tetrahydrodipicolinate. 2,3,4,5-Tetrahydrodipicolinate + NAD+ + H2O <=> (2S,4S)-4-Hydroxy-2,3,4,5-tetrahydrodipicolinate + NADH + H+ (R04198, EC 1.17.1.8). Catalysed by 4-hydroxy-tetrahydrodipicolinate reductase: AYJ59_08995. Alternatively: 2,3,4,5-Tetrahydrodipicolinate + NADP+ + H2O <=> (2S,4S)-4-Hydroxy-2,3,4,5-tetrahydrodipicolinate + NADPH + H+ (R04199, EC 1.17.1.8). Catalysed by 4-hydroxy-tetrahydrodipicolinate reductase: AYJ59_08995.
5. 2,3,4,5-Tetrahydrodipicolinate => N-Succinyl-2-L-amino-6-oxoheptanedioate. Succinyl-CoA + 2,3,4,5-Tetrahydrodipicolinate + H2O <=> CoA + N-Succinyl-2-L-amino-6-oxoheptanedioate (R04365, EC 2.3.1.117). Catalysed by 2,3,4,5-tetrahydropyridine-2,6-dicarboxylate N-succinyltransferase: AYJ59_06805.
6. N-Succinyl-2-L-amino-6-oxoheptanedioate <=> N-Succinyl-LL-2,6-diaminoheptanedioate. N-Succinyl-LL-2,6-diaminoheptanedioate + 2-Oxoglutarate <=> N-Succinyl-2-L-amino-6-oxoheptanedioate + L-Glutamate (R04475, EC 2.6.1.17). Catalysed by acetylornithine/N-succinyldiaminopimelate aminotransferase: AYJ59_10520.
7. N-Succinyl-LL-2,6-diaminoheptanedioate => LL-2,6-Diaminoheptanedioate. N-Succinyl-LL-2,6-diaminoheptanedioate + H2O <=> Succinate + LL-2,6-Diaminoheptanedioate (R02734, EC 3.5.1.18). Catalysed by succinyl-diaminopimelate desuccinylase: AYJ59_06795.
8. LL-2,6-Diaminoheptanedioate <=> meso-2,6-Diaminoheptanedioate (R02735, EC 5.1.1.7). Catalysed by diaminopimelate epimerase: AYJ59_11155.
9. meso-2,6-Diaminoheptanedioate => L-Lysine. meso-2,6-Diaminoheptanedioate <=> L-Lysine + CO2 (R00451, EC 4.1.1.20). Catalysed by diaminopimelate decarboxylase: AYJ59_02965, AYJ59_03935.

## Further reactions
* meso-2,6-Diaminoheptanedioate => UDP-N-acetylmuramoyl-L-alanyl-gamma-D-glutamyl-meso-2,6-diaminopimelate. ATP + UDP-N-acetylmuramoyl-L-alanyl-D-glutamate + meso-2,6-Diaminoheptanedioate <=> ADP + Orthophosphate + UDP-N-acetylmuramoyl-L-alanyl-gamma-D-glutamyl-meso-2,6-diaminopimelate (R02788, EC 6.3.2.13). Catalysed by UDP-N-acetylmuramoyl-L-alanyl-D-glutamate--2,6-diaminopimelate ligase: AYJ59_10340.
* UDP-N-acetylmuramoyl-L-alanyl-gamma-D-glutamyl-meso-2,6-diaminopimelate => UDP-N-acetylmuramoyl-L-alanyl-D-glutamyl-6-carboxy-L-lysyl-D-alanyl-D-alanine. ATP + UDP-N-acetylmuramoyl-L-alanyl-gamma-D-glutamyl-meso-2,6-diaminopimelate + D-Alanyl-D-alanine <=> ADP + Orthophosphate + UDP-N-acetylmuramoyl-L-alanyl-D-glutamyl-6-carboxy-L-lysyl-D-alanyl-D-alanine (R04617, EC 6.3.2.10). Catalysed by UDP-N-acetylmuramoyl-tripeptide--D-alanyl-D-alanine ligase: AYJ59_10335.
* L-Homoserine <=> L-Aspartate 4-semialdehyde. L-Homoserine + NAD+ <=> L-Aspartate 4-semialdehyde + NADH + H+ (R01773, EC 1.1.1.3). Catalysed by homoserine dehydrogenase: AYJ59_06990.
* L-Homoserine <=> L-Aspartate 4-semialdehyde. L-Homoserine + NADP+ <=> L-Aspartate 4-semialdehyde + NADPH + H+ (R01775, EC 1.1.1.3). Catalysed by homoserine dehydrogenase: AYJ59_06990.

## Modules complete in this genome
* Lysine biosynthesis, succinyl-DAP pathway, aspartate => lysine (M00016)
